# Fluorobenzoate degradation - Rubrobacter tropicus
KEGG pathway rub00364
Organism: Rubrobacter tropicus (Prokaryotes > Bacteria > Actinomycetota > Rubrobacter)
Projected from a reference pathway through KEGG orthologs, so not all of it need apply to this organism.
Class: Metabolism > Xenobiotics biodegradation and metabolism

## Reactions
2-Bromomaleylacetate => 2-Maleylacetate. 2-Bromomaleylacetate + NADH + H+ <=> 2-Maleylacetate + NAD+ + Bromide (R07781, EC 1.3.1.32). Catalysed by maleylacetate reductase: GBA63_07775.
Bromoxynil => 3,5-Dibromo-4-hydroxybenzamide. Bromoxynil + H2O <=> 3,5-Dibromo-4-hydroxybenzamide (R07780, EC 4.2.1.84). Catalysed by nitrile hydratase subunit alpha: nthA (GBA63_05230).
